Glutathione biosynthesis in Thalassolituus oleivorans MIL-1

Class: Sulfur metabolism. Proteins placed by automatic annotation (unreviewed entries).

Sub-pathway: glutathione from L-cysteine and L-glutamate
Step 1 of 2: glutamate--cysteine ligase (EC 6.3.2.2). Genes: gshA (TOL_3637, M5DWS5)
  L-cysteine + L-glutamate + ATP = gamma-L-glutamyl-L-cysteine + ADP + phosphate + H(+) [RHEA:13285]
Step 2 of 2: glutathione synthase (EC 6.3.2.3). Genes: gshB (TOL_0270, M5DMT4)
  gamma-L-glutamyl-L-cysteine + glycine + ATP = glutathione + ADP + phosphate + H(+) [RHEA:13557]
